Pathway: Ribosome - Vagococcus lutrae
KEGG pathway vlu03010
Organism: Vagococcus lutrae (Prokaryotes > Bacteria > Bacilli > Vagococcus)
Genes are placed on KEGG's reference pathway by orthology. The organism may not use every step.
Only part of this genome's gene assignments is listed here.
Class: Genetic Information Processing > Translation

[Genes]
- rplA (M2919_03850): large subunit ribosomal protein L1 [K02863]
- rplJ (M2919_03845): large subunit ribosomal protein L10 [K02864]
- rplK (M2919_03855): large subunit ribosomal protein L11 [K02867]
- rplM (M2919_06955): large subunit ribosomal protein L13 [K02871]
- rplN (M2919_06785): large subunit ribosomal protein L14 [K02874]
- rplO (M2919_06830): large subunit ribosomal protein L15 [K02876]
- rplP (M2919_06770): large subunit ribosomal protein L16 [K02878]
- rplQ (M2919_06870): large subunit ribosomal protein L17 [K02879]
- rplR (M2919_06815): large subunit ribosomal protein L18 [K02881]
- rplS (M2919_02440): large subunit ribosomal protein L19 [K02884]
- rplT (M2919_07805): large subunit ribosomal protein L20 [K02887]
- rplU (M2919_04100): large subunit ribosomal protein L21 [K02888]
- rplV (M2919_06760): large subunit ribosomal protein L22 [K02890]
- rplW (M2919_06745): large subunit ribosomal protein L23 [K02892]
- rplX (M2919_06790): large subunit ribosomal protein L24 [K02895]
- M2919_05275: 50S ribosomal protein L25/general stress protein Ctc [K02897]
- rpmA (M2919_04090): large subunit ribosomal protein L27 [K02899]
- rpmB (M2919_03650): large subunit ribosomal protein L28 [K02902]
- rpmC (M2919_06775): large subunit ribosomal protein L29 [K02904]
- rplC (M2919_06735): large subunit ribosomal protein L3 [K02906]
- rpmD (M2919_06825): large subunit ribosomal protein L30 [K02907]
- rpmF (M2919_00620): large subunit ribosomal protein L32 [K02911]
- rpmG (M2919_03915): large subunit ribosomal protein L33 [K02913]
- rpmG (M2919_08655): large subunit ribosomal protein L33 [K02913]
- rpmH (M2919_06535): large subunit ribosomal protein L34 [K02914]
- rpmI (M2919_07800): large subunit ribosomal protein L35 [K02916]
- rpmJ (M2919_06850): large subunit ribosomal protein L36 [K02919]
- rplD (M2919_06740): large subunit ribosomal protein L4 [K02926]
- rplE (M2919_06795): large subunit ribosomal protein L5 [K02931]
- rplF (M2919_06810): large subunit ribosomal protein L6 [K02933]
- rplL (M2919_03840): large subunit ribosomal protein L7/L12 [K02935]
- rplI (M2919_06585): large subunit ribosomal protein L9 [K02939]
- rpsA (M2919_02165): small subunit ribosomal protein S1 [K02945]
- rpsJ (M2919_06730): small subunit ribosomal protein S10 [K02946]
- rpsK (M2919_06860): small subunit ribosomal protein S11 [K02948]
- rpsL (M2919_06705): small subunit ribosomal protein S12 [K02950]
- rpsM (M2919_06855): small subunit ribosomal protein S13 [K02952]
- rpsO (M2919_08635): small subunit ribosomal protein S15 [K02956]
- rpsP (M2919_01020): small subunit ribosomal protein S16 [K02959]
- rpsQ (M2919_06780): small subunit ribosomal protein S17 [K02961]
- rpsR (M2919_06580): small subunit ribosomal protein S18 [K02963]
- rpsS (M2919_06755): small subunit ribosomal protein S19 [K02965]
- rpsB (M2919_04450): small subunit ribosomal protein S2 [K02967]
- rpsT (M2919_05210): small subunit ribosomal protein S20 [K02968]
- rpsU (M2919_00380): small subunit ribosomal protein S21 [K02970]
- rpsC (M2919_06765): small subunit ribosomal protein S3 [K02982]
- rpsD (M2919_05245): small subunit ribosomal protein S4 [K02986]
- rpsE (M2919_06820): small subunit ribosomal protein S5 [K02988]
- rpsF (M2919_06570): small subunit ribosomal protein S6 [K02990]
- rpsG (M2919_06710): small subunit ribosomal protein S7 [K02992]
- rpsH (M2919_06805): small subunit ribosomal protein S8 [K02994]
- rpsI (M2919_06960): small subunit ribosomal protein S9 [K02996]
